A KEGG organism pathway
Organism: Typha angustifolia (narrow-leaf cattail) (Eukaryotes > Plants > Monocots > Cattail family)
Genes are placed on KEGG's reference pathway by orthology. The organism may not use every step.
Only part of this genome's gene assignments is listed here.

Reaction sequence 1
Step 1: Choline => Betaine aldehyde. Choline + Oxygen + 2 Reduced ferredoxin + 2 H+ <=> Betaine aldehyde + 2 H2O + 2 Oxidized ferredoxin (R07409, EC 1.14.15.7). Catalysed by choline monooxygenase: 140778003.
Step 2: Betaine aldehyde => Betaine. Betaine aldehyde + NAD+ + H2O <=> Betaine + NADH + 2 H+ (R02565, EC 1.2.1.8). Catalysed by betaine-aldehyde dehydrogenase: 140778079; aldehyde dehydrogenase family 7 member A1: 140760075. Alternatively: Betaine aldehyde + NADP+ + H2O <=> Betaine + NADPH + 2 H+ (R02566, EC 1.2.1.8). Catalysed by betaine-aldehyde dehydrogenase: 140778079; aldehyde dehydrogenase family 7 member A1: 140760075.

Further reactions
10-Formyltetrahydrofolate <=> Tetrahydrofolate. Tetrahydrofolate + Formate + ATP <=> ADP + Orthophosphate + 10-Formyltetrahydrofolate (R00943, EC 6.3.4.3). Catalysed by formate--tetrahydrofolate ligase: 140777437.
Tetrahydrofolate <=> 5,10-Methylenetetrahydrofolate. [Protein]-S8-aminomethyldihydrolipoyllysine + Tetrahydrofolate <=> Dihydrolipoylprotein + 5,10-Methylenetetrahydrofolate + Ammonia (R04125, EC 2.1.2.10). Catalysed by glycine cleavage system T protein (aminomethyltransferase): 140771918.
5,10-Methenyltetrahydrofolate => Folinic acid. Folinic acid <=> 5,10-Methenyltetrahydrofolate + H2O (R02300, EC 2.1.2.10). Catalysed by glycine cleavage system T protein (aminomethyltransferase): 140771918.
5,10-Methenyltetrahydrofolate => Tetrahydrofolate. 5'-Phosphoribosylglycinamide + 5,10-Methenyltetrahydrofolate + H2O <=> 5'-Phosphoribosyl-N-formylglycinamide + Tetrahydrofolate (R04326, EC 2.1.2.2). Catalysed by phosphoribosylglycinamide formyltransferase: 140762280.
10-Formyltetrahydrofolate <=> Tetrahydrofolate. 10-Formyltetrahydrofolate + 5'-Phosphoribosylglycinamide <=> Tetrahydrofolate + 5'-Phosphoribosyl-N-formylglycinamide (R04325, EC 2.1.2.2). Catalysed by phosphoribosylglycinamide formyltransferase: 140762280.
10-Formyltetrahydrofolate <=> Tetrahydrofolate. 10-Formyltetrahydrofolate + 1-(5'-Phosphoribosyl)-5-amino-4-imidazolecarboxamide <=> Tetrahydrofolate + 1-(5'-Phosphoribosyl)-5-formamido-4-imidazolecarboxamide (R04560, EC 2.1.2.3). Catalysed by phosphoribosylaminoimidazolecarboxamide formyltransferase / IMP cyclohydrolase: 140767572.

Other genes on the map
140761009: dihydrolipoyl dehydrogenase, mitochondrial [K00382; EC 1.8.1.4]

Name of this pathway: One carbon pool by folate - Typha angustifolia (narrow-leaf cattail)
KEGG pathway tang00670
Class: Metabolism > Metabolism of cofactors and vitamins

Modules complete in this genome
Betaine biosynthesis, choline => betaine (M00555)
